Organism: Burkholderia plantarii. Proteins placed by automatic annotation (unreviewed entries).

Member: acyl phosphate:glycerol-3-phosphate acyltransferase (EC 2.3.1.275). Genes: plsY (BGL_1c30630, A0A0B6RZE4)
  an acyl phosphate + sn-glycerol 3-phosphate = a 1-acyl-sn-glycero-3-phosphate + phosphate [RHEA:34075]
Member: phosphate acyltransferase (EC 2.3.1.274). Genes: plsX (BGL_1c09870, A0A0B6RTM5)
  a fatty acyl-[ACP] + phosphate = an acyl phosphate + holo-[ACP] [RHEA:42292]

Pathway: phospholipid metabolism (lipid metabolism) in Burkholderia plantarii.
